L-threonine degradation via oxydo-reductase pathway in Ferrimonas lipolytica

Class: Amino-acid degradation. Proteins placed by automatic annotation (unreviewed entries).

Sub-pathway: glycine from L-threonine
Step 1 of 2: L-threonine 3-dehydrogenase (EC 1.1.1.103). Genes: tdh (HER31_16530, A0A6H1UH45)
  L-threonine + NAD(+) = (2S)-2-amino-3-oxobutanoate + NADH + H(+) [RHEA:13161]
Step 2 of 2: glycine C-acetyltransferase (EC 2.3.1.29). Genes: kbl (HER31_16525, A0A6H1UJ78)
  glycine + acetyl-CoA = (2S)-2-amino-3-oxobutanoate + CoA [RHEA:20736]
